Organism: Glaciimonas immobilis. Proteins placed by automatic annotation (unreviewed entries).

Sub-pathway: isopentenyl diphosphate from 1-deoxy-D-xylulose 5-phosphate
Step 1 of 6: 1-deoxy-D-xylulose-5-phosphate reductoisomerase (EC 1.1.1.267). Genes: dxr (HNR39_004194, A0A840S125)
  2-C-methyl-D-erythritol 4-phosphate + NADP(+) = 1-deoxy-D-xylulose 5-phosphate + NADPH + H(+) [RHEA:13717]
Step 2 of 6: 2-C-methyl-D-erythritol 4-phosphate cytidylyltransferase (EC 2.7.7.60). Genes: ispD (HNR39_000242, A0A840RMV9)
  2-C-methyl-D-erythritol 4-phosphate + CTP + H(+) = 4-CDP-2-C-methyl-D-erythritol + diphosphate [RHEA:13429]
Step 3 of 6: 4-(cytidine 5'-diphospho)-2-C-methyl-D-erythritol kinase (EC 2.7.1.148). Genes: ispE (HNR39_003261, A0A840RWD0)
  4-CDP-2-C-methyl-D-erythritol + ATP = 4-CDP-2-C-methyl-D-erythritol 2-phosphate + ADP + H(+) [RHEA:18437]
Step 4 of 6: 2-C-methyl-D-erythritol 2,4-cyclodiphosphate synthase (EC 4.6.1.12). Genes: ispF (HNR39_000243, A0A840RKY0)
  4-CDP-2-C-methyl-D-erythritol 2-phosphate = 2-C-methyl-D-erythritol 2,4-cyclic diphosphate + CMP [RHEA:23864]
Step 5 of 6: (E)-4-hydroxy-3-methylbut-2-enyl-diphosphate synthase (flavodoxin) (EC 1.17.7.3). Genes: ispG (HNR39_000058, A0A840RMR4), ispG (HNR39_000804, A0A840RQJ8)
  (2E)-4-hydroxy-3-methylbut-2-enyl diphosphate + oxidized [flavodoxin] + H2O + 2 H(+) = 2-C-methyl-D-erythritol 2,4-cyclic diphosphate + reduced [flavodoxin] [RHEA:43604]
Step 6 of 6: 4-hydroxy-3-methylbut-2-enyl diphosphate reductase (EC 1.17.7.4). Genes: ispH (HNR39_004389, A0A840RZ61)
  isopentenyl diphosphate + 2 oxidized [2Fe-2S]-[ferredoxin] + H2O = (2E)-4-hydroxy-3-methylbut-2-enyl diphosphate + 2 reduced [2Fe-2S]-[ferredoxin] + 2 H(+) [RHEA:24488]
  dimethylallyl diphosphate + 2 oxidized [2Fe-2S]-[ferredoxin] + H2O = (2E)-4-hydroxy-3-methylbut-2-enyl diphosphate + 2 reduced [2Fe-2S]-[ferredoxin] + 2 H(+) [RHEA:24825]
Step 6 of 6: 4-hydroxy-3-methylbut-2-enyl diphosphate reductase (EC 1.17.7.4). Genes: ispH (HNR39_000803, A0A840RMK3)
  dimethylallyl diphosphate + 2 oxidized [2Fe-2S]-[ferredoxin] + H2O = (2E)-4-hydroxy-3-methylbut-2-enyl diphosphate + 2 reduced [2Fe-2S]-[ferredoxin] + 2 H(+) [RHEA:24825]
  isopentenyl diphosphate + 2 oxidized [2Fe-2S]-[ferredoxin] + H2O = (2E)-4-hydroxy-3-methylbut-2-enyl diphosphate + 2 reduced [2Fe-2S]-[ferredoxin] + 2 H(+) [RHEA:24488]

Pathway: isopentenyl diphosphate biosynthesis via DXP pathway (isoprenoid biosynthesis) in Glaciimonas immobilis.
